Organism: Spirodela polyrhiza
Source: MapMan bin assignment (PLAZA 5.0)

Ubiquitin conjugating component Pex4 (1):
Spipo8G0042500

Ubiquitin ligase component Pex12 (1):
Spipo17G0046800

Membrane anchor component Pex22 (2):
Spipo17G0037300, Spipo7G0012800

MapMan bin: Protein translocation > peroxisome > importomer translocation system > receptor monoubiquitination system
Identifier: 23.4.1.3
Parent bin: Protein translocation > peroxisome > importomer translocation system
Child terms with annotated genes: Protein translocation > peroxisome > importomer translocation system > receptor monoubiquitination system > ubiquitin conjugating component Pex4 (1); Protein translocation > peroxisome > importomer translocation system > receptor monoubiquitination system > ubiquitin ligase component Pex12 (1); Protein translocation > peroxisome > importomer translocation system > receptor monoubiquitination system > membrane anchor component Pex22 (2)
